Organism: Desulfovibrio porci. Proteins placed by automatic annotation (unreviewed entries).

Member: molybdopterin synthase (EC 2.8.1.12). Genes: FYJ44_04265 (A0A6L5XJG0)
  2 [molybdopterin-synthase sulfur-carrier protein]-C-terminal-Gly-aminoethanethioate + cyclic pyranopterin phosphate + H2O = molybdopterin + 2 [molybdopterin-synthase sulfur-carrier protein]-C-terminal Gly-Gly + 2 H(+) [RHEA:26333]
Member: molybdopterin molybdotransferase (EC 2.10.1.1). Genes: FYJ44_05950 (A0A6L5XK71), FYJ44_09440 (A0A6L5XN02), FYJ44_12070 (A0A6L5XNP6)
  adenylyl-molybdopterin + molybdate = Mo-molybdopterin + AMP + H(+) [RHEA:35047]
Member: GTP 3',8-cyclase (EC 4.1.99.22). Genes: moaA (FYJ44_13235, A0A6L5XP19)
  GTP + AH2 + S-adenosyl-L-methionine = (8S)-3',8-cyclo-7,8-dihydroguanosine 5'-triphosphate + 5'-deoxyadenosine + L-methionine + A + H(+) [RHEA:49576]
Member: cyclic pyranopterin monophosphate synthase (EC 4.6.1.17). Genes: moaC (FYJ44_03580, A0A6L5XJD8)
  (8S)-3',8-cyclo-7,8-dihydroguanosine 5'-triphosphate = cyclic pyranopterin phosphate + diphosphate [RHEA:49580]
Other members. Genes: FYJ44_07660 (A0A6L5XL35)

Pathway: molybdopterin biosynthesis (cofactor biosynthesis) in Desulfovibrio porci.
